Flp/Tad pili in Gemmata obscuriglobus DSM 5831

Genome GCF_003149495.1 (Planctomycetota); 9 of 12 orthologous groups present.

- CpaB, Flp/Tad pilus assembly protein CpaB/RcpC (COG3745): C1280_RS06990 (WP_010045848.1, 442 aa)
- CpaC, Flp/Tad pilus assembly secretin CpaC/RcpA (COG4964): C1280_RS06985 (WP_010045842.1, 577 aa)
- CpaE, Flp/Tad pilus assembly ATPase CpaE/TadZ, contains N-terminal REC/TadZ_N domain (COG4963): C1280_RS06980 (WP_010045197.1, 406 aa), C1280_RS20305 (WP_010037063.1, 430 aa)
- CpaF, Flp/Tad pilus assembly ATPase CpaF/TadA (COG4962): C1280_RS06975 (WP_010045195.1, 462 aa), C1280_RS20300 (WP_197905114.1, 464 aa), C1280_RS25710 (WP_010046550.1, 337 aa)
- Flp, Flp/Tad pilus pilin protein Flp (COG3847): C1280_RS07000 (WP_010041086.1, 66 aa), C1280_RS07005 (WP_010045853.1, 65 aa)
- TadB, Flp/Tad pilus assembly platform protein TadB (COG4965): C1280_RS06970 (WP_010045192.1, 319 aa), C1280_RS20295 (WP_010037066.1, 330 aa)
- TadC, Flp/Tad pilus assembly platform protein TadC (COG2064): C1280_RS06965 (WP_010045190.1, 319 aa), C1280_RS20290 (WP_010037068.1, 307 aa)
- TadD, Flp/Tad pilus assembly pilotin TadD, contains TPR repeats (COG5010): C1280_RS02770 (WP_109570761.1, 1151 aa), C1280_RS33830 (WP_010041907.1, 783 aa)
- TadE, Flp/Tad pilus assembly protein TadE/TadG (TadG includes C-terminal von Willebrand factor A (vWFA) domain) (COG4961): C1280_RS29465 (WP_010045904.1, 192 aa), C1280_RS29470 (WP_010045906.1, 193 aa)
Not found in this genome: CpaA (COG4960), RcpB (COG6008), TadF (COG6007)
